Burkholderia multivorans NML180963
==================================

Carbohydrate-active enzymes of this genome, by CAZy family (locus or protein name [GenBank protein]).
Taxonomy ID: 87883
Lineage: cellular organisms; Bacteria; Pseudomonadati; Pseudomonadota; Betaproteobacteria; Burkholderiales; Burkholderiaceae; Burkholderia; Burkholderia cepacia complex
Glycoside Hydrolases (GH) in 43 proteins; GlycosylTransferases (GT) in 56 proteins; Carbohydrate Esterases (CE) in 4 proteins; Carbohydrate-Binding Modules (CBM) in 10 proteins

GH2 (1): NUJ28_25605 [UXZ63604.1]
GH3 (2): NUJ28_25535 [UXZ63593.1]; NUJ28_05250 (NagZ) [UXZ62129.1]
GH8 (1): NUJ28_06740 (BcsZ) [UXZ62405.1]
GH13 (2): NUJ28_28860 (TreS) [UXZ64952.1]; NUJ28_28835 (TreY) [UXZ64947.1]
GH15 (2): NUJ28_28930 [UXZ64966.1]; NUJ28_12360 [UXZ60291.1]
GH19 (1): NUJ28_08345 [UXZ62702.1]
GH23 (3): NUJ28_19910 [UXZ64377.1]; NUJ28_15920 [UXZ60963.1]; NUJ28_04265 [UXZ61944.1]
GH23+CBM50+CBM50 (1): NUJ28_05990 [UXZ62267.1]
GH24 (3): NUJ28_07390 [UXZ62530.1]; NUJ28_10140 [UXZ59899.1]; NUJ28_06455 [UXZ62356.1]
GH28 (2): NUJ28_21340 [UXZ64645.1]; NUJ28_26980 [UXZ65052.1]
GH37 (1): NUJ28_18770 (TreA) [UXZ64161.1]
GH42 (1): NUJ28_21460 [UXZ64668.1]
GH73 (1): NUJ28_15835 (FlgJ) [UXZ60946.1]
GH77 (1): NUJ28_28840 (MalQ) [UXZ64948.1]
GH87 (2): NUJ28_18865 [UXZ64722.1]; NUJ28_25585 [UXZ63601.1]
GH102 (1): NUJ28_02185 [UXZ61552.1]
GH103 (1): NUJ28_04820 (MltB) [UXZ62045.1]
GH104 (1): NUJ28_11090 [UXZ60064.1]
GH176 (1): NUJ28_19020 [UXZ64208.1]
GHnc (8): NUJ28_18670 [UXZ64142.1]; NUJ28_16915 [UXZ63813.1]; NUJ28_29835 [UXZ65303.1]; NUJ28_06675 [UXZ62393.1]; NUJ28_00325 [UXZ61209.1]; NUJ28_05755 [UXZ62223.1]; NUJ28_00985 [UXZ61337.1]; NUJ28_09885 (MltG) [UXZ59850.1]
GHnc+GH13 (1): NUJ28_28865 [UXZ64953.1]
GT1 (1): NUJ28_23200 [UXZ63163.1]
GT2 (13): NUJ28_23660 [UXZ63250.1]; NUJ28_21180 [UXZ64613.1]; NUJ28_28615 [UXZ64904.1]; NUJ28_25100 (PgaC) [UXZ63511.1]; NUJ28_25460 [UXZ63578.1]; NUJ28_28640 [UXZ64909.1]; NUJ28_12275 [UXZ60278.1]; NUJ28_03950 [UXZ61888.1]; NUJ28_09720 [UXZ59817.1]; NUJ28_16775 [UXZ61125.1]; NUJ28_03875 [UXZ61874.1]; NUJ28_12280 [UXZ60279.1]; NUJ28_03905 [UXZ61879.1]
GT2+GH26 (1): NUJ28_18605 [UXZ64129.1]
GT4 (12): NUJ28_28625 [UXZ64906.1]; NUJ28_25565 [UXZ63597.1]; NUJ28_28660 [UXZ64913.1]; NUJ28_23680 [UXZ63254.1]; NUJ28_25575 [UXZ63599.1]; NUJ28_25580 [UXZ63600.1]; NUJ28_23675 [UXZ63253.1]; NUJ28_09845 [UXZ59842.1]; NUJ28_00810 [UXZ61305.1]; NUJ28_03945 [UXZ61887.1]; NUJ28_05370 [UXZ62149.1]; NUJ28_12090 [UXZ60244.1]
GT4+GT4 (1): NUJ28_24495 [UXZ63401.1]
GT9 (5): NUJ28_28605 [UXZ64902.1]; NUJ28_28620 [UXZ64905.1]; NUJ28_13850 (WaaF) [UXZ60576.1]; NUJ28_04440 (WaaC) [UXZ61977.1]; NUJ28_03965 (WaaC) [UXZ61891.1]
GT19 (1): NUJ28_10570 (LpxB) [UXZ59980.1]
GT20 (3): NUJ28_16930 (OtsA) [UXZ63816.1]; NUJ28_12670 (OtsA) [UXZ60349.1]; NUJ28_05360 (OtsA) [UXZ62147.1]
GT21 (1): NUJ28_05420 (HpnI) [UXZ62159.1]
GT28 (1): NUJ28_02310 (MurG) [UXZ61572.1]
GT30 (1): NUJ28_03975 (WaaA) [UXZ61893.1]
GT51 (7): NUJ28_20185 [UXZ64430.1]; NUJ28_26220 [UXZ63722.1]; NUJ28_20790 [UXZ64540.1]; NUJ28_17390 (PbpC) [UXZ64711.1]; NUJ28_02670 (MtgA) [UXZ61639.1]; NUJ28_10310 [UXZ59930.1]; NUJ28_01500 [UXZ61428.1]
GT83 (1): NUJ28_09705 [UXZ59814.1]
GT104 (1): NUJ28_05265 (EarP) [UXZ62132.1]
GT119 (2): NUJ28_16370 (RodA) [UXZ61050.1]; NUJ28_02305 (FtsW) [UXZ61571.1]
GT121 (2): NUJ28_16770 [UXZ61124.1]; NUJ28_12285 [UXZ60280.1]
GTnc (3): NUJ28_23665 [UXZ63251.1]; NUJ28_03865 [UXZ61872.1]; NUJ28_03885 [UXZ61876.1]
CE4 (1): NUJ28_10385 (PuuE) [UXZ59944.1]
CE4+GH153 (1): NUJ28_25105 (PgaB) [UXZ63512.1]
CE9 (1): NUJ28_14785 (NagA) [UXZ60751.1]
CE11 (1): NUJ28_02345 (LpxC) [UXZ62766.1]
CBM32 (1): NUJ28_19730 [UXZ64343.1]
CBM48+GH13 (2): NUJ28_28850 (GlgX) [UXZ64950.1]; NUJ28_28845 (TreZ) [UXZ64949.1]
CBM50 (5): NUJ28_24180 [UXZ63344.1]; NUJ28_17600 [UXZ63942.1]; NUJ28_06510 [UXZ62366.1]; NUJ28_09520 [UXZ59778.1]; NUJ28_09820 (LysM) [UXZ59837.1]
CBMnc+GH13 (1): NUJ28_28855 (GlgB) [UXZ64951.1]